Chorismate biosynthesis in Halogeometricum limi

Class: Metabolic intermediate biosynthesis. Proteins placed by automatic annotation (unreviewed entries).

Sub-pathway: chorismate from D-erythrose 4-phosphate and phosphoenolpyruvate
Step 3 of 7: 3-dehydroquinate dehydratase (EC 4.2.1.10). Genes: aroD (SAMN04488124_0982, A0A1I6G7G0)
  3-dehydroquinate = 3-dehydroshikimate + H2O [RHEA:21096]
Step 4 of 7: shikimate dehydrogenase (NADP(+)) (EC 1.1.1.25). Genes: aroE (SAMN04488124_0897, A0A1I6G5K5)
  shikimate + NADP(+) = 3-dehydroshikimate + NADPH + H(+) [RHEA:17737]
Step 5 of 7: shikimate kinase (EC 2.7.1.71). Genes: aroK (SAMN04488124_1216, A0A1I6GL96)
  shikimate + ATP = 3-phosphoshikimate + ADP + H(+) [RHEA:13121]
Step 6 of 7: 3-phosphoshikimate 1-carboxyvinyltransferase (EC 2.5.1.19). Genes: aroA (SAMN04488124_1235, A0A1I6GLV1)
  3-phosphoshikimate + phosphoenolpyruvate = 5-O-(1-carboxyvinyl)-3-phosphoshikimate + phosphate [RHEA:21256]
Step 7 of 7: chorismate synthase (EC 4.2.3.5). Genes: aroC (SAMN04488124_1237, A0A1I6GLT6)
  5-O-(1-carboxyvinyl)-3-phosphoshikimate = chorismate + phosphate [RHEA:21020]
